Ectoine biosynthesis in Amycolatopsis pretoriensis

Class: Amine and polyamine biosynthesis. Proteins placed by automatic annotation (unreviewed entries).

Sub-pathway: L-ectoine from L-aspartate 4-semialdehyde
Step 1 of 3: diaminobutyrate--2-oxoglutarate transaminase (EC 2.6.1.76). Genes: SAMN05421837_104817 (A0A1H5QUE1)
  L-2,4-diaminobutanoate + 2-oxoglutarate = L-aspartate 4-semialdehyde + L-glutamate [RHEA:11160]
Step 2 of 3: diaminobutyrate acetyltransferase (EC 2.3.1.178). Genes: ectA (SAMN05421837_104816, A0A1H5QUB3)
  L-2,4-diaminobutanoate + acetyl-CoA = (2S)-4-acetamido-2-aminobutanoate + CoA + H(+) [RHEA:16901]
Step 3 of 3: ectoine synthase (EC 4.2.1.108). Genes: ectC (SAMN05421837_104818, A0A1H5QWZ6), SAMN05421837_106689 (A0A1H5R5E6)
  (2S)-4-acetamido-2-aminobutanoate = L-ectoine + H2O [RHEA:17281]
